Arginine and proline metabolism - Cryptococcus depauperatus
KEGG pathway cdep00330
Organism: Cryptococcus depauperatus (Eukaryotes > Fungi > Basidiomycetes > Tremellomycetes)
The steps and any description are KEGG's general ones. This genome's genes are matched to them by orthology.
Class: Metabolism > Amino acid metabolism

## Proline metabolism (module M00972, complete in this genome)
Step 1: L-Ornithine <=> L-Glutamate 5-semialdehyde. L-Ornithine + 2-Oxoglutarate <=> L-Glutamate 5-semialdehyde + L-Glutamate (R00667, EC 2.6.1.13). Catalysed by ornithine--oxo-acid transaminase: L203_103803 (91088013).
Step 2: L-Glutamate 5-semialdehyde <=> (S)-1-Pyrroline-5-carboxylate. L-Glutamate 5-semialdehyde <=> (S)-1-Pyrroline-5-carboxylate + H2O (R03314). Non-enzymatic.
Step 3: (S)-1-Pyrroline-5-carboxylate <=> L-Proline. L-Proline + NAD+ <=> (S)-1-Pyrroline-5-carboxylate + NADH + H+ (R01248, EC 1.5.1.2). Catalysed by pyrroline-5-carboxylate reductase: L203_104779 (91088989). Alternatively: L-Proline + NADP+ <=> (S)-1-Pyrroline-5-carboxylate + NADPH + H+ (R01251, EC 1.5.1.2). Catalysed by pyrroline-5-carboxylate reductase: L203_104779.
Step 4: L-Proline => (S)-1-Pyrroline-5-carboxylate. L-Proline + Quinone <=> (S)-1-Pyrroline-5-carboxylate + Hydroquinone (R01253, EC 1.5.5.2). Catalysed by proline dehydrogenase: L203_105385 (91089594).

## Proline biosynthesis, glutamate => proline (module M00015, complete in this genome)
Step 1: L-Glutamate => L-Glutamyl 5-phosphate. ATP + L-Glutamate <=> ADP + L-Glutamyl 5-phosphate (R00239, EC 2.7.2.11). Catalysed by glutamate 5-kinase: L203_102312 (91086524).
Step 2: L-Glutamyl 5-phosphate => L-Glutamate 5-semialdehyde. L-Glutamate 5-semialdehyde + Orthophosphate + NADP+ <=> L-Glutamyl 5-phosphate + NADPH + H+ (R03313, EC 1.2.1.41). Catalysed by glutamate-5-semialdehyde dehydrogenase: L203_102671 (91086882).
Step 3: L-Glutamate 5-semialdehyde <=> (S)-1-Pyrroline-5-carboxylate. L-Glutamate 5-semialdehyde <=> (S)-1-Pyrroline-5-carboxylate + H2O (R03314). Non-enzymatic.
Step 4: (S)-1-Pyrroline-5-carboxylate <=> L-Proline. Reaction R01251 (L203_104779), as in step 3 of module M00972.

## Polyamine biosynthesis, arginine => ornithine => putrescine (module M00134, complete in this genome)
Step 1: L-Arginine => L-Ornithine. L-Arginine + H2O <=> L-Ornithine + Urea (R00551, EC 3.5.3.1). Catalysed by arginase: L203_101318 (91085531).
Step 2: L-Ornithine => Putrescine. L-Ornithine <=> Putrescine + CO2 (R00670, EC 4.1.1.17). Catalysed by ornithine decarboxylase: L203_105546 (91089755).

## Further reactions
- S-Adenosyl-L-methionine => S-Adenosylmethioninamine. S-Adenosyl-L-methionine + H+ <=> S-Adenosylmethioninamine + CO2 (R00178, EC 4.1.1.50). Catalysed by S-adenosylmethionine decarboxylase: L203_103354 (91087565).
- S-Adenosylmethioninamine + Putrescine => Spermidine. S-Adenosylmethioninamine + Putrescine <=> 5'-Methylthioadenosine + Spermidine (R01920, EC 2.5.1.16). Catalysed by spermidine synthase / saccharopine dehydrogenase (NADP+, L-glutamate-forming): L203_101333 (91085546).
- N4-Acetylaminobutanal => 4-Acetamidobutanoate. N4-Acetylaminobutanal + NAD+ + H2O <=> 4-Acetamidobutanoate + NADH + H+ (R05050, EC 1.2.1.3). Catalysed by aldehyde dehydrogenase (NAD+): L203_101206 (91085420), L203_103783 (91087993), L203_106424 (91090632); aldehyde dehydrogenase family 7 member A1: L203_104802 (91089011).
- L-Glutamate 5-semialdehyde => L-Glutamate. L-Glutamate 5-semialdehyde + NADP+ + H2O <=> L-Glutamate + NADPH + H+ (R13148, EC 1.2.1.88). Catalysed by 1-pyrroline-5-carboxylate dehydrogenase: L203_105680 (91089889).
- 4-Guanidinobutanamide => 4-Guanidinobutanoate. 4-Guanidinobutanamide + H2O <=> 4-Guanidinobutanoate + Ammonia (R03180, EC 3.5.1.4). Catalysed by amidase: L203_105308 (91089517), L203_105894 (91090102), L203_106233 (91090441).
- 4-Aminobutyraldehyde => 4-Aminobutanoate. 4-Aminobutyraldehyde + NADP+ + H2O <=> 4-Aminobutanoate + NADPH + H+ (R01986, EC 1.2.1.3). Catalysed by aldehyde dehydrogenase (NAD+): L203_101206, L203_103783, L203_106424; aldehyde dehydrogenase family 7 member A1: L203_104802.
- 4-Aminobutyraldehyde => 4-Aminobutanoate. 4-Aminobutyraldehyde + NAD+ + H2O <=> 4-Aminobutanoate + NADH + H+ (R02549, EC 1.2.1.3). Catalysed by aldehyde dehydrogenase (NAD+): L203_101206, L203_103783, L203_106424; aldehyde dehydrogenase family 7 member A1: L203_104802.
- Creatinine => N-Methylhydantoin. Creatinine + H2O <=> N-Methylhydantoin + Ammonia (R02922, EC 3.5.4.21). Catalysed by cytosine/creatinine deaminase: L203_105088 (91089297).
- L-Glutamate 5-semialdehyde => L-Glutamate. L-Glutamate 5-semialdehyde + NAD+ + H2O <=> L-Glutamate + NADH + H+ (R00245, EC 1.2.1.88). Catalysed by 1-pyrroline-5-carboxylate dehydrogenase: L203_105680.
- (S)-1-Pyrroline-5-carboxylate => L-Glutamate. (S)-1-Pyrroline-5-carboxylate + NAD+ + 2 H2O <=> L-Glutamate + NADH + H+ (R00707, EC 1.2.1.88). Catalysed by 1-pyrroline-5-carboxylate dehydrogenase: L203_105680.
- L-1-Pyrroline-3-hydroxy-5-carboxylate => Hydroxyproline. Hydroxyproline + NAD+ <=> L-1-Pyrroline-3-hydroxy-5-carboxylate + NADH + H+ (R03291, EC 1.5.1.2). Catalysed by pyrroline-5-carboxylate reductase: L203_104779.
- L-1-Pyrroline-3-hydroxy-5-carboxylate => Hydroxyproline. Hydroxyproline + NADP+ <=> L-1-Pyrroline-3-hydroxy-5-carboxylate + NADPH + H+ (R03293, EC 1.5.1.2). Catalysed by pyrroline-5-carboxylate reductase: L203_104779.
- L-4-Hydroxyglutamate semialdehyde => L-erythro-4-Hydroxyglutamate. L-erythro-4-Hydroxyglutamate + NADH + H+ <=> L-4-Hydroxyglutamate semialdehyde + NAD+ + H2O (R05051, EC 1.2.1.88). Catalysed by 1-pyrroline-5-carboxylate dehydrogenase: L203_105680.
- L-erythro-4-Hydroxyglutamate => (4R)-4-Hydroxy-2-oxoglutarate. L-erythro-4-Hydroxyglutamate + 2-Oxoglutarate <=> (4R)-4-Hydroxy-2-oxoglutarate + L-Glutamate (R05052, EC 2.6.1.1). Catalysed by aspartate aminotransferase, mitochondrial: L203_101205 (91085419), L203_104304 (91088514).
- L-1-Pyrroline-3-hydroxy-5-carboxylate => L-erythro-4-Hydroxyglutamate. L-1-Pyrroline-3-hydroxy-5-carboxylate + NAD+ + 2 H2O <=> L-erythro-4-Hydroxyglutamate + NADH + H+ (R04444, EC 1.2.1.88). Catalysed by 1-pyrroline-5-carboxylate dehydrogenase: L203_105680.
- L-1-Pyrroline-3-hydroxy-5-carboxylate => L-erythro-4-Hydroxyglutamate. L-1-Pyrroline-3-hydroxy-5-carboxylate + NADP+ + 2 H2O <=> L-erythro-4-Hydroxyglutamate + NADPH + H+ (R04445, EC 1.2.1.88). Catalysed by 1-pyrroline-5-carboxylate dehydrogenase: L203_105680.

## Modules complete in this genome
- Polyamine biosynthesis, arginine => ornithine => putrescine (M00134)
- Proline biosynthesis, glutamate => proline (M00015)
- Proline degradation, proline => glutamate (M00970)
- Proline metabolism (M00972)
